One subsystem of EMBL GEMs Dictyoglomus thermophilum H 6 12 H 6 12 ATCC 35947, a genome-scale metabolic model of Dictyoglomus thermophilum H 6 12 H 6 12 ATCC 35947: 105 reactions and 34 genes.
The model file names no subsystems; reactions are grouped by the subsystem or pathway that their identifiers have in BiGG, VMH, KEGG or MetaCyc, so a group may be only a fragment of its pathway.

reaction | equation | compartment | EC | gene rule | PMID
3-oxoacyl-[acyl-carrier-protein] reductase (n-C4:0) | Acetoacetyl-ACP + H+ + Nicotinamide adenine dinucleotide phosphate - reduced ⇌ (3R)-3-Hydroxyacyl-[acyl-carrier protein] + Nicotinamide adenine dinucleotide phosphate | cytosol | 1.1.1.100 | WP_012546961.1 or WP_012546995.1 or WP_012548160.1 or WP_012548461.1 or WP_012548513.1 | -
3-hydroxyacyl-[acyl-carrier-protein] dehydratase (n-C4:0) | (3R)-3-Hydroxyacyl-[acyl-carrier protein] → But-2-enoyl-[acyl-carrier protein] + H2O | cytosol | 4.2.1.58 | WP_012547411.1 | -
Enoyl-[acyl-carrier-protein] reductase (NADH) (n-C4:0) | But-2-enoyl-[acyl-carrier protein] + H+ + Nicotinamide adenine dinucleotide - reduced → Butyryl-ACP (n-C4:0ACP) + Nicotinamide adenine dinucleotide | cytosol | 2.3.1.- | WP_012547181.1 | -
3-oxoacyl-[acyl-carrier-protein] synthase (n-C6:0) | Butyryl-ACP (n-C4:0ACP) + H+ + Malonyl-[acyl-carrier protein] → 3-Oxohexanoyl-[acyl-carrier protein] + Acyl carrier protein + CO2 | cytosol | 2.3.1.86 | WP_012548355.1 or WP_012548777.1 | -
3-oxoacyl-[acyl-carrier-protein] reductase (n-C6:0) | 3-Oxohexanoyl-[acyl-carrier protein] + H+ + Nicotinamide adenine dinucleotide phosphate - reduced ⇌ (R)-3-Hydroxyhexanoyl-[acyl-carrier protein] + Nicotinamide adenine dinucleotide phosphate | cytosol | 2.3.1.86 | WP_012546961.1 or WP_012546995.1 or WP_012548160.1 or WP_012548461.1 or WP_012548513.1 | -
3-hydroxyacyl-[acyl-carrier-protein] dehydratase (n-C6:0) | (R)-3-Hydroxyhexanoyl-[acyl-carrier protein] → H2O + Trans-Hex-2-enoyl-[acyl-carrier protein] | cytosol | 4.2.1.59 | WP_012547411.1 | -
Enoyl-[acyl-carrier-protein] reductase (NADH) (n-C6:0) | H+ + Nicotinamide adenine dinucleotide - reduced + Trans-Hex-2-enoyl-[acyl-carrier protein] → Hexanoyl-ACP (n-C6:0ACP) + Nicotinamide adenine dinucleotide | cytosol | 2.3.1.- | WP_012547181.1 | -
3-oxoacyl-[acyl-carrier-protein] synthase (n-C8:0) | H+ + Hexanoyl-ACP (n-C6:0ACP) + Malonyl-[acyl-carrier protein] → 3-Oxooctanoyl-[acyl-carrier protein] + Acyl carrier protein + CO2 | cytosol | 2.3.1.86 | WP_012548355.1 or WP_012548777.1 | -
3-oxoacyl-[acyl-carrier-protein] reductase (n-C8:0) | 3-Oxooctanoyl-[acyl-carrier protein] + H+ + Nicotinamide adenine dinucleotide phosphate - reduced ⇌ (R)-3-Hydroxyoctanoyl-[acyl-carrier protein] + Nicotinamide adenine dinucleotide phosphate | cytosol | 2.3.1.86 | WP_012546961.1 or WP_012546995.1 or WP_012548160.1 or WP_012548461.1 or WP_012548513.1 | -
3-hydroxyacyl-[acyl-carrier-protein] dehydratase (n-C8:0) | (R)-3-Hydroxyoctanoyl-[acyl-carrier protein] → H2O + Trans-Oct-2-enoyl-[acyl-carrier protein] | cytosol | 4.2.1.59 | WP_012547411.1 | -
Enoyl-[acyl-carrier-protein] reductase (NADH) (n-C8:0) | H+ + Nicotinamide adenine dinucleotide - reduced + Trans-Oct-2-enoyl-[acyl-carrier protein] → Nicotinamide adenine dinucleotide + Octanoyl-ACP (n-C8:0ACP) | cytosol | 2.3.1.- | WP_012547181.1 | -
3-oxoacyl-[acyl-carrier-protein] synthase (n-C10:0) | H+ + Malonyl-[acyl-carrier protein] + Octanoyl-ACP (n-C8:0ACP) → 3-Oxodecanoyl-[acyl-carrier protein] + Acyl carrier protein + CO2 | cytosol | 2.3.1.86 | WP_012548355.1 or WP_012548777.1 | -
3-oxoacyl-[acyl-carrier-protein] reductase (n-C10:0) | 3-Oxodecanoyl-[acyl-carrier protein] + H+ + Nicotinamide adenine dinucleotide phosphate - reduced ⇌ (R)-3-Hydroxydecanoyl-[acyl-carrier protein] + Nicotinamide adenine dinucleotide phosphate | cytosol | 2.3.1.86 | WP_012546961.1 or WP_012546995.1 or WP_012548160.1 or WP_012548461.1 or WP_012548513.1 | -
3-hydroxyacyl-[acyl-carrier-protein] dehydratase (n-C10:0) | (R)-3-Hydroxydecanoyl-[acyl-carrier protein] → H2O + Trans-Dec-2-enoyl-[acyl-carrier protein] | cytosol | 4.2.1.59 | WP_012547411.1 | -
Enoyl-[acyl-carrier-protein] reductase (NADH) (n-C10:0) | H+ + Nicotinamide adenine dinucleotide - reduced + Trans-Dec-2-enoyl-[acyl-carrier protein] → Decanoyl-ACP (n-C10:0ACP) + Nicotinamide adenine dinucleotide | cytosol | 2.3.1.- | WP_012547181.1 | -
3-oxoacyl-[acyl-carrier-protein] synthase (n-C12:0) | Decanoyl-ACP (n-C10:0ACP) + H+ + Malonyl-[acyl-carrier protein] → 3-Oxododecanoyl-[acyl-carrier protein] + Acyl carrier protein + CO2 | cytosol | 2.3.1.86 | WP_012548355.1 or WP_012548777.1 | -
3-oxoacyl-[acyl-carrier-protein] reductase (n-C12:0) | 3-Oxododecanoyl-[acyl-carrier protein] + H+ + Nicotinamide adenine dinucleotide phosphate - reduced ⇌ (R)-3-Hydroxydodecanoyl-[acyl-carrier protein] + Nicotinamide adenine dinucleotide phosphate | cytosol | 2.3.1.86 | WP_012546961.1 or WP_012546995.1 or WP_012548160.1 or WP_012548461.1 or WP_012548513.1 | -
3-hydroxyacyl-[acyl-carrier-protein] dehydratase (n-C12:0) | (R)-3-Hydroxydodecanoyl-[acyl-carrier protein] → H2O + Trans-Dodec-2-enoyl-[acyl-carrier protein] | cytosol | 4.2.1.59 | WP_012547411.1 | -
Enoyl-[acyl-carrier-protein] reductase (NADH) (n-C12:0) | H+ + Nicotinamide adenine dinucleotide - reduced + Trans-Dodec-2-enoyl-[acyl-carrier protein] → Dodecanoyl-ACP (n-C12:0ACP) + Nicotinamide adenine dinucleotide | cytosol | 2.3.1.- | WP_012547181.1 | -
3-oxoacyl-[acyl-carrier-protein] synthase (n-C14:0) | Dodecanoyl-ACP (n-C12:0ACP) + H+ + Malonyl-[acyl-carrier protein] → 3-Oxotetradecanoyl-[acyl-carrier protein] + Acyl carrier protein + CO2 | cytosol | 2.3.1.86 | WP_012548355.1 or WP_012548777.1 | -
3-oxoacyl-[acyl-carrier-protein] reductase (n-C14:0) | 3-Oxotetradecanoyl-[acyl-carrier protein] + H+ + Nicotinamide adenine dinucleotide phosphate - reduced ⇌ (R)-3-Hydroxytetradecanoyl-[acyl-carrier protein] + Nicotinamide adenine dinucleotide phosphate | cytosol | 2.3.1.86 | WP_012546961.1 or WP_012546995.1 or WP_012548160.1 or WP_012548461.1 or WP_012548513.1 | -
3-hydroxyacyl-[acyl-carrier-protein] dehydratase (n-C14:0) | (R)-3-Hydroxytetradecanoyl-[acyl-carrier protein] → H2O + Trans-Tetradec-2-enoyl-[acyl-carrier protein] | cytosol | 4.2.1.59 | WP_012547411.1 | -
Enoyl-[acyl-carrier-protein] reductase (NADH) (n-C14:0) | H+ + Nicotinamide adenine dinucleotide - reduced + Trans-Tetradec-2-enoyl-[acyl-carrier protein] → Myristoyl-ACP (n-C14:0ACP) + Nicotinamide adenine dinucleotide | cytosol | 2.3.1.- | WP_012547181.1 | -
3-oxoacyl-[acyl-carrier-protein] synthase (n-C16:0) | H+ + Malonyl-[acyl-carrier protein] + Myristoyl-ACP (n-C14:0ACP) → 3-Oxohexadecanoyl-[acyl-carrier protein] + Acyl carrier protein + CO2 | cytosol | 2.3.1.86 | WP_012548355.1 or WP_012548777.1 | -
3-oxoacyl-[acyl-carrier-protein] reductase (n-C16:0) | 3-Oxohexadecanoyl-[acyl-carrier protein] + H+ + Nicotinamide adenine dinucleotide phosphate - reduced ⇌ R-3-hydroxypalmitoyl-[acyl-carrier protein] + Nicotinamide adenine dinucleotide phosphate | cytosol | 2.3.1.86 | WP_012546961.1 or WP_012546995.1 or WP_012548160.1 or WP_012548461.1 or WP_012548513.1 | -
3-hydroxyacyl-[acyl-carrier-protein] dehydratase (n-C16:0) | R-3-hydroxypalmitoyl-[acyl-carrier protein] → H2O + Trans-Hexadec-2-enoyl-[acyl-carrier protein] | cytosol | 4.2.1.59 | WP_012547411.1 | -
Enoyl-[acyl-carrier-protein] reductase (NADH) (n-C16:0) | H+ + Nicotinamide adenine dinucleotide - reduced + Trans-Hexadec-2-enoyl-[acyl-carrier protein] → Nicotinamide adenine dinucleotide + Palmitoyl-ACP (n-C16:0ACP) | cytosol | 1.3.1.9 | WP_012547181.1 | -
3-oxoacyl-[acyl-carrier-protein] synthase (n-C18:0) | H+ + Malonyl-[acyl-carrier protein] + Palmitoyl-ACP (n-C16:0ACP) → 3-Oxooctadecanoyl-[acyl-carrier protein] + Acyl carrier protein + CO2 | cytosol | 2.3.1.41 | WP_012548355.1 or WP_012548777.1 | -
3-oxoacyl-[acyl-carrier-protein] reductase (n-C18:0) | 3-Oxooctadecanoyl-[acyl-carrier protein] + H+ + Nicotinamide adenine dinucleotide phosphate - reduced ⇌ (R)-3-Hydroxyoctadecanoyl-[acyl-carrier protein] + Nicotinamide adenine dinucleotide phosphate | cytosol | 1.1.1.100 | WP_012546961.1 or WP_012546995.1 or WP_012548160.1 or WP_012548461.1 or WP_012548513.1 | -
3-hydroxyacyl-[acyl-carrier-protein] dehydratase (n-C18:0) | (R)-3-Hydroxyoctadecanoyl-[acyl-carrier protein] → H2O + Trans-octadec-2-enoyl-[acyl-carrier protein] | cytosol | 4.2.1.61 | WP_012547411.1 | -
Enoyl-[acyl-carrier-protein] reductase (NADH) (n-C18:0) | H+ + Nicotinamide adenine dinucleotide - reduced + Trans-octadec-2-enoyl-[acyl-carrier protein] → Nicotinamide adenine dinucleotide + Octadecanoyl-ACP (n-C18:0ACP) | cytosol | 1.3.1.9 | WP_012547181.1 | -
Enoyl-[acyl-carrier-protein] reductase (NADPH) (n-C18:0) | H+ + Nicotinamide adenine dinucleotide phosphate - reduced + Trans-octadec-2-enoyl-[acyl-carrier protein] → Nicotinamide adenine dinucleotide phosphate + Octadecanoyl-ACP (n-C18:0ACP) | cytosol | 1.3.1.10 | WP_012547181.1 | -
Acyl-[acyl-carrier-protein] synthetase (n-C14:0) | Acyl carrier protein + ATP + Tetradecanoate (n-C14:0) → AMP + Myristoyl-ACP (n-C14:0ACP) + Diphosphate | cytosol | 6.2.1.20 | - | -
Acyl-[acyl-carrier-protein] synthetase  (n-C14:1) | Acyl carrier protein + ATP + Tetradecenoate (n-C14:1) → AMP + Diphosphate + Cis-tetradec-7-enoyl-[acyl-carrier protein] (n-C14:1) | cytosol | 6.2.1.20 | - | -
3-oxoacyl-[acyl-carrier-protein] synthase (n-C16:1) | H+ + Malonyl-[acyl-carrier protein] + Cis-tetradec-7-enoyl-[acyl-carrier protein] (n-C14:1) → 3-oxo-cis-palm-9-eoyl-[acyl-carrier protein] + Acyl carrier protein + CO2 | cytosol | 2.3.1.41 | WP_012548355.1 or WP_012548777.1 | -
3-oxoacyl-[acyl-carrier-protein] reductase (n-C16:1) | 3-oxo-cis-palm-9-eoyl-[acyl-carrier protein] + H+ + Nicotinamide adenine dinucleotide phosphate - reduced → (R)-3-hydroxy-cis-palm-9-eoyl-[acyl-carrier protein] + Nicotinamide adenine dinucleotide phosphate | cytosol | 1.1.1.100 | WP_012546961.1 or WP_012546995.1 or WP_012548160.1 or WP_012548461.1 or WP_012548513.1 | -
3-hydroxyacyl-[acyl-carrier-protein] dehydratase (n-C16:1) | (R)-3-hydroxy-cis-palm-9-eoyl-[acyl-carrier protein] → H2O + Trans-3-cis-9-palmitoleoyl-[acyl-carrier protein] | cytosol | 4.2.1.61 | WP_012547411.1 | -
Enoyl-[acyl-carrier-protein] reductase (NADH) (n-C16:1) | H+ + Nicotinamide adenine dinucleotide - reduced + Trans-3-cis-9-palmitoleoyl-[acyl-carrier protein] → Cis-hexadec-9-enoyl-[acyl-carrier protein] (n-C16:1) + Nicotinamide adenine dinucleotide | cytosol | 1.3.1.9 | WP_012547181.1 | -
3-oxoacyl-[acyl-carrier-protein] synthase (n-C18:1) | H+ + Cis-hexadec-9-enoyl-[acyl-carrier protein] (n-C16:1) + Malonyl-[acyl-carrier protein] → 3-oxo-cis-vacc-11-enoyl-[acyl-carrier protein] + Acyl carrier protein + CO2 | cytosol | 2.3.1.179 | WP_012548355.1 or WP_012548777.1 | -
3-oxoacyl-[acyl-carrier-protein] reductase (n-C18:1) | 3-oxo-cis-vacc-11-enoyl-[acyl-carrier protein] + H+ + Nicotinamide adenine dinucleotide phosphate - reduced → (R)-3-hydroxy-cis-vacc-11-enoyl-[acyl-carrier protein] + Nicotinamide adenine dinucleotide phosphate | cytosol | 1.1.1.100 | WP_012546961.1 or WP_012546995.1 or WP_012548160.1 or WP_012548461.1 or WP_012548513.1 | -
3-hydroxyacyl-[acyl-carrier-protein] dehydratase (n-C18:1) | (R)-3-hydroxy-cis-vacc-11-enoyl-[acyl-carrier protein] → H2O + Trans-3-cis-11-vacceoyl-[acyl-carrier protein] | cytosol | 4.2.1.61 | WP_012547411.1 | -
Enoyl-[acyl-carrier-protein] reductase (NADH) (n-C18:1) | H+ + Nicotinamide adenine dinucleotide - reduced + Trans-3-cis-11-vacceoyl-[acyl-carrier protein] → Nicotinamide adenine dinucleotide + Cis-octadec-11-enoyl-[acyl-carrier protein] (n-C18:1) | cytosol | 1.3.1.9 | WP_012547181.1 | -
Enoyl-[acyl-carrier-protein] reductase (NADPH) (n-C18:1) | H+ + Nicotinamide adenine dinucleotide phosphate - reduced + Trans-3-cis-11-vacceoyl-[acyl-carrier protein] → Nicotinamide adenine dinucleotide phosphate + Cis-octadec-11-enoyl-[acyl-carrier protein] (n-C18:1) | cytosol | 1.3.1.10 | WP_012547181.1 | -
Acyl-[acyl-carrier-protein] synthetase  (n-C16:0) | Acyl carrier protein + ATP + Hexadecanoate (n-C16:0) → AMP + Palmitoyl-ACP (n-C16:0ACP) + Diphosphate | cytosol | 6.2.1.20 | - | -
Acyl-[acyl-carrier-protein] synthetase  (n-C16:1) | Acyl carrier protein + ATP + Hexadecenoate (n-C16:1) → AMP + Cis-hexadec-9-enoyl-[acyl-carrier protein] (n-C16:1) + Diphosphate | cytosol | - | - | -
Acyl-[acyl-carrier-protein] synthetase  (n-C18:1) | Acyl carrier protein + ATP + Octadecenoate (n-C18:1) → AMP + Cis-octadec-11-enoyl-[acyl-carrier protein] (n-C18:1) + Diphosphate | cytosol | - | - | -
Acyl-[acyl-carrier-protein] synthetase  (n-C18:0) | Acyl carrier protein + ATP + Octadecanoate (n-C18:0) → AMP + Octadecanoyl-ACP (n-C18:0ACP) + Diphosphate | cytosol | 6.2.1.20 | - | -
Acyl-[acyl-carrier-protein] synthetase  (n-C12:0) | Acyl carrier protein + ATP + Dodecanoate (n-C12:0) → AMP + Dodecanoyl-ACP (n-C12:0ACP) + Diphosphate | cytosol | 6.2.1. | - | -
Enoyl-[acyl-carrier-protein] reductase (NADPH) (n-C16:1) | H+ + Nicotinamide adenine dinucleotide phosphate - reduced + Trans-3-cis-9-palmitoleoyl-[acyl-carrier protein] → Cis-hexadec-9-enoyl-[acyl-carrier protein] (n-C16:1) + Nicotinamide adenine dinucleotide phosphate | cytosol | 1.3.1.10 | WP_012547181.1 | -
Enoyl-[acyl-carrier-protein] reductase (NADPH) (n-C16:0) | H+ + Nicotinamide adenine dinucleotide phosphate - reduced + Trans-Hexadec-2-enoyl-[acyl-carrier protein] → Nicotinamide adenine dinucleotide phosphate + Palmitoyl-ACP (n-C16:0ACP) | cytosol | 1.3.1.10 | WP_012547181.1 | -
Enoyl-[acyl-carrier-protein] reductase (NADPH) (n-C14:0) | H+ + Nicotinamide adenine dinucleotide phosphate - reduced + Trans-Tetradec-2-enoyl-[acyl-carrier protein] → Myristoyl-ACP (n-C14:0ACP) + Nicotinamide adenine dinucleotide phosphate | cytosol | 2.3.1.86 | WP_012547181.1 | -
Enoyl-[acyl-carrier-protein] reductase (NADPH) (n-C12:0) | H+ + Nicotinamide adenine dinucleotide phosphate - reduced + Trans-Dodec-2-enoyl-[acyl-carrier protein] → Dodecanoyl-ACP (n-C12:0ACP) + Nicotinamide adenine dinucleotide phosphate | cytosol | 2.3.1.86 | WP_012547181.1 | -
Enoyl-[acyl-carrier-protein] reductase (NADPH) (n-C10:0) | H+ + Nicotinamide adenine dinucleotide phosphate - reduced + Trans-Dec-2-enoyl-[acyl-carrier protein] → Decanoyl-ACP (n-C10:0ACP) + Nicotinamide adenine dinucleotide phosphate | cytosol | 2.3.1.86 | WP_012547181.1 | -
Trans-2-decenoyl-ACP isomerase | Trans-Dec-2-enoyl-[acyl-carrier protein] ⇌ Cis-dec-3-enoyl-[acyl-carrier protein] (n-C10:1) | cytosol | - | - | -
3-oxoacyl-[acyl-carrier-protein] synthase (n-C12:1) | Cis-dec-3-enoyl-[acyl-carrier protein] (n-C10:1) + H+ + Malonyl-[acyl-carrier protein] → 3-oxo-cis-dodec-5-enoyl-[acyl-carrier protein] + Acyl carrier protein + CO2 | cytosol | 2.3.1.41 | WP_012548355.1 or WP_012548777.1 | -
3-oxoacyl-[acyl-carrier-protein] reductase (n-C12:1) | 3-oxo-cis-dodec-5-enoyl-[acyl-carrier protein] + H+ + Nicotinamide adenine dinucleotide phosphate - reduced → (R)-3-hydroxy-cis-dodec-5-enoyl-[acyl-carrier protein] + Nicotinamide adenine dinucleotide phosphate | cytosol | 1.1.1.100 | WP_012546961.1 or WP_012546995.1 or WP_012548160.1 or WP_012548461.1 or WP_012548513.1 | -
3-hydroxyacyl-[acyl-carrier-protein] dehydratase (n-C12:1) | (R)-3-hydroxy-cis-dodec-5-enoyl-[acyl-carrier protein] → H2O + Trans-3-cis-5-dodecenoyl-[acyl-carrier protein] | cytosol | 4.2.1.61 | WP_012547411.1 | -
Enoyl-[acyl-carrier-protein] reductase (NADH) (n-C12:1) | H+ + Nicotinamide adenine dinucleotide - reduced + Trans-3-cis-5-dodecenoyl-[acyl-carrier protein] → Cis-dodec-5-enoyl-[acyl-carrier protein] (n-C12:1) + Nicotinamide adenine dinucleotide | cytosol | 1.3.1.9 | WP_012547181.1 | -
3-oxoacyl-[acyl-carrier-protein] synthase (n-C14:1) | Cis-dodec-5-enoyl-[acyl-carrier protein] (n-C12:1) + H+ + Malonyl-[acyl-carrier protein] → 3-oxo-cis-myristol-7-eoyl-[acyl-carrier protein] + Acyl carrier protein + CO2 | cytosol | 2.3.1.41 | WP_012548355.1 or WP_012548777.1 | -
3-oxoacyl-[acyl-carrier-protein] reductase (n-C14:1) | 3-oxo-cis-myristol-7-eoyl-[acyl-carrier protein] + H+ + Nicotinamide adenine dinucleotide phosphate - reduced → (R)-3-hydroxy-cis-myristol-7-eoyl-[acyl-carrier protein] + Nicotinamide adenine dinucleotide phosphate | cytosol | 1.1.1.100 | WP_012546961.1 or WP_012546995.1 or WP_012548160.1 or WP_012548461.1 or WP_012548513.1 | -
3-hydroxyacyl-[acyl-carrier-protein] dehydratase (n-C14:1) | (R)-3-hydroxy-cis-myristol-7-eoyl-[acyl-carrier protein] → H2O + Trans-3-cis-7-myristoleoyl-[acyl-carrier protein] | cytosol | 4.2.1.61 | WP_012547411.1 | -
Enoyl-[acyl-carrier-protein] reductase (NADH) (n-C14:1) | H+ + Nicotinamide adenine dinucleotide - reduced + Trans-3-cis-7-myristoleoyl-[acyl-carrier protein] → Nicotinamide adenine dinucleotide + Cis-tetradec-7-enoyl-[acyl-carrier protein] (n-C14:1) | cytosol | 1.3.1.9 | WP_012547181.1 | -
Enoyl-[acyl-carrier-protein] reductase (NADPH) (n-C14:1) | H+ + Nicotinamide adenine dinucleotide phosphate - reduced + Trans-3-cis-7-myristoleoyl-[acyl-carrier protein] → Nicotinamide adenine dinucleotide phosphate + Cis-tetradec-7-enoyl-[acyl-carrier protein] (n-C14:1) | cytosol | 1.3.1.10 | WP_012547181.1 | -
Enoyl-[acyl-carrier-protein] reductase (NADPH) (n-C12:1) | H+ + Nicotinamide adenine dinucleotide phosphate - reduced + Trans-3-cis-5-dodecenoyl-[acyl-carrier protein] → Cis-dodec-5-enoyl-[acyl-carrier protein] (n-C12:1) + Nicotinamide adenine dinucleotide phosphate | cytosol | 1.3.1.10 | WP_012547181.1 | -
Enoyl-[acyl-carrier-protein] reductase (NADPH) (n-C8:0) | H+ + Nicotinamide adenine dinucleotide phosphate - reduced + Trans-Oct-2-enoyl-[acyl-carrier protein] → Nicotinamide adenine dinucleotide phosphate + Octanoyl-ACP (n-C8:0ACP) | cytosol | 2.3.1.86 | WP_012547181.1 | -
Enoyl-[acyl-carrier-protein] reductase (NADPH) (n-C6:0) | H+ + Nicotinamide adenine dinucleotide phosphate - reduced + Trans-Hex-2-enoyl-[acyl-carrier protein] → Hexanoyl-ACP (n-C6:0ACP) + Nicotinamide adenine dinucleotide phosphate | cytosol | 2.3.1.86 | WP_012547181.1 | -
Enoyl-[acyl-carrier-protein] reductase (NADPH) (n-C4:0) | But-2-enoyl-[acyl-carrier protein] + H+ + Nicotinamide adenine dinucleotide phosphate - reduced → Butyryl-ACP (n-C4:0ACP) + Nicotinamide adenine dinucleotide phosphate | cytosol | 2.3.1.86 | WP_012547181.1 | -
D-alanine-D-alanine ligase (reversible) | 2 D-Alanine + ATP ⇌ ADP + D-Alanyl-D-alanine + H+ + Phosphate | cytosol | 6.3.2.4 | WP_012547129.1 | -
UDP-N-acetylmuramoyl-L-alanyl-D-glutamyl-meso-2,6-diaminopimeloyl-D-alanyl-D-alanine synthetase | D-Alanyl-D-alanine + ATP + UDP-N-acetylmuramoyl-L-alanyl-D-gamma-glutamyl-meso-2,6-diaminopimelate → ADP + H+ + Phosphate + UDP-N-acetylmuramoyl-L-alanyl-D-glutamyl-meso-2,6-diaminopimeloyl-D-alanyl-D-alanine | cytosol | 6.3.2.10 | WP_012547953.1 | -
Phospho-N-acetylmuramoyl-pentapeptide-transferase (meso-2,6-diaminopimelate) | Undecaprenyl phosphate + UDP-N-acetylmuramoyl-L-alanyl-D-glutamyl-meso-2,6-diaminopimeloyl-D-alanyl-D-alanine → Undecaprenyl-diphospho-N-acetylmuramoyl-L-alanyl-D-glutamyl-meso-2,6-diaminopimeloyl-D-alanyl-D-alanine + UMP | cytosol | 2.7.8.13 | WP_012548103.1 | -
UDP-N-acetylglucosamine-N-acetylmuramyl-(pentapeptide)pyrophosphoryl-undecaprenol N-acetylglucosamine transferase | UDP-N-acetyl-D-glucosamine + Undecaprenyl-diphospho-N-acetylmuramoyl-L-alanyl-D-glutamyl-meso-2,6-diaminopimeloyl-D-alanyl-D-alanine → H+ + Undecaprenyl-diphospho-N-acetylmuramoyl-(N-acetylglucosamine)-L-ala-D-glu-meso-2,6-diaminopimeloyl-D-ala-D-ala + UDP | cytosol | 2.4.1.227 | WP_012547088.1 | -
Fatty-acid-CoA ligase (tetradecenoate transport via vectoral Co-A coupling) | ATP [cytosol] + Coenzyme A [cytosol] + H+ [periplasm] + Tetradecenoate (n-C14:1) [periplasm] → AMP [cytosol] + H+ [cytosol] + Diphosphate [cytosol] + Tetradecenoyl-CoA (n-C14:1CoA) [cytosol] | several | - | - | -
Fatty-acid-CoA thioesterase (tetradecenoate) | H2O + Tetradecenoyl-CoA (n-C14:1CoA) → Coenzyme A + H+ + Tetradecenoate (n-C14:1) | cytosol | - | - | -
Fatty-acid-CoA ligase (hexadecenoate transport via vectoral Co-A coupling) | ATP [cytosol] + Coenzyme A [cytosol] + H+ [periplasm] + Hexadecenoate (n-C16:1) [periplasm] → AMP [cytosol] + H+ [cytosol] + Hexadecenoyl-CoA (n-C16:1CoA) [cytosol] + Diphosphate [cytosol] | several | - | - | -
Fatty-acid-CoA thioesterase (hexadecenoate) | H2O + Hexadecenoyl-CoA (n-C16:1CoA) → Coenzyme A + H+ + Hexadecenoate (n-C16:1) | cytosol | - | - | -
Glucosamine-1-phosphate N-acetyltransferase | Acetyl-CoA + D-Glucosamine 1-phosphate → N-Acetyl-D-glucosamine 1-phosphate + Coenzyme A + H+ | cytosol | 2.3.1.157 | WP_012546896.1 or WP_012548249.1 | -
UDP-N-acetylglucosamine diphosphorylase | N-Acetyl-D-glucosamine 1-phosphate + H+ + UTP → Diphosphate + UDP-N-acetyl-D-glucosamine | cytosol | 2.7.7.23 | WP_012546896.1 or WP_012548249.1 | -
UDP-N-acetylglucosamine 1-carboxyvinyltransferase | Phosphoenolpyruvate + UDP-N-acetyl-D-glucosamine → Phosphate + UDP-N-acetyl-3-O-(1-carboxyvinyl)-D-glucosamine | cytosol | 2.5.1.7 | WP_041723523.1 | -
UDP-N-acetylenolpyruvoylglucosamine reductase | H+ + Nicotinamide adenine dinucleotide phosphate - reduced + UDP-N-acetyl-3-O-(1-carboxyvinyl)-D-glucosamine → Nicotinamide adenine dinucleotide phosphate + UDP-N-acetylmuramate | cytosol | 1.3.1.98 | WP_012547126.1 | -
UDP-N-acetylmuramoyl-L-alanine synthetase | L-Alanine + ATP + UDP-N-acetylmuramate → ADP + H+ + Phosphate + UDP-N-acetylmuramoyl-L-alanine | cytosol | 6.3.2.8 | WP_012547911.1 | -
UDP-N-acetylmuramoyl-L-alanyl-D-glutamate synthetase | ATP + D-Glutamate + UDP-N-acetylmuramoyl-L-alanine → ADP + H+ + Phosphate + UDP-N-acetylmuramoyl-L-alanyl-D-glutamate | cytosol | 6.3.2.9 | WP_012547007.1 | -
UDP-N-acetylmuramoyl-L-alanyl-D-glutamyl-meso-2,6-diaminopimelate synthetase | Meso-2,6-Diaminoheptanedioate + ATP + UDP-N-acetylmuramoyl-L-alanyl-D-glutamate → ADP + H+ + Phosphate + UDP-N-acetylmuramoyl-L-alanyl-D-gamma-glutamyl-meso-2,6-diaminopimelate | cytosol | 6.3.2.13 | WP_012547717.1 or WP_012548567.1 | -
Alpha-D-glucose cytidylyltransferase | CTP + D-Glucose 1-phosphate + H+ ⇌ Diphosphate + CDP-glucose | cytosol | 2.7.7.33 | - | -
CDP glucose 4 6 dehydratase | CDP-glucose → H2O + CDP-4-dehydro-6-deoxy-D-glucose | cytosol | 4.2.1.45 | - | -
CDP 4 dehydro 6 deoxyglucose reductase | H+ + Nicotinamide adenine dinucleotide - reduced + CDP-4-dehydro-6-deoxy-D-glucose → H2O + Nicotinamide adenine dinucleotide + CDP-4-dehydro-3-6-dideoxy-D-glucose | cytosol | - | - | -
CDP abequose synthase | H+ + Nicotinamide adenine dinucleotide - reduced + CDP-4-dehydro-3-6-dideoxy-D-glucose → Nicotinamide adenine dinucleotide + CDP-abequose | cytosol | - | - | -
Abequosyl transferase | CDP-abequose + Undecaprenyl diphosphate galactose-rhamnose-mannose → CDP + H+ + Undecaprenyl diphosphate galactose-rhamnose-mannose-abequose | cytosol | - | - | -
O-antigen Acetyl-Transferase | Acetyl-CoA + Undecaprenyl diphosphate galactose-rhamnose-mannose-abequose → Coenzyme A + Undecaprenyl diphosphate galactose-rhamnose-mannose-abequose-acetyl | cytosol | - | - | -
Glucose-1-phosphate thymidylyltransferase | DTTP + D-Glucose 1-phosphate + H+ → DTDPglucose + Diphosphate | cytosol | 2.7.7.24 | WP_041723401.1 | -
DTDPglucose 4,6-dehydratase | DTDPglucose → DTDP-4-dehydro-6-deoxy-D-glucose + H2O | cytosol | 4.2.1.46 | WP_012547318.1 | -
DTDP-4-dehydrorhamnose 3,5-epimerase | DTDP-4-dehydro-6-deoxy-D-glucose → DTDP-4-dehydro-6-deoxy-L-mannose | cytosol | 5.1.3.13 | WP_012548442.1 | -
DTDP-4-dehydrorhamnose reductase | DTDP-4-dehydro-6-deoxy-L-mannose + H+ + Nicotinamide adenine dinucleotide phosphate - reduced → DTDP-L-rhamnose + Nicotinamide adenine dinucleotide phosphate | cytosol | 1.1.1.133 | WP_012547086.1 | -
Rhamnosyl transferase | DTDP-L-rhamnose + Undecaprenyl diphosphate galactose → DTDP + H+ + Undecaprenyl diphosphate galactose-rhamnose | cytosol | - | - | -
Mannosyl transferase | GDP-D-mannose + Undecaprenyl diphosphate galactose-rhamnose → GDP + H+ + Undecaprenyl diphosphate galactose-rhamnose-mannose | cytosol | - | - | -
UTP-glucose-1-phosphate uridylyltransferase (irreversible) | D-Glucose 1-phosphate + H+ + UTP → Diphosphate + UDPglucose | cytosol | 2.7.7.9 | WP_012548093.1 | -
UDPglucose 6-dehydrogenase | H2O + 2 Nicotinamide adenine dinucleotide + UDPglucose → 3 H+ + 2 Nicotinamide adenine dinucleotide - reduced + UDP-D-glucuronate | cytosol | 1.1.1.22 | WP_012547199.1 or WP_012547997.1 | -
Glutamine-fructose-6-phosphate transaminase | D-Fructose 6-phosphate + L-Glutamine → D-Glucosamine 6-phosphate + L-Glutamate | cytosol | 2.6.1.16 | WP_012548390.1 or WP_012548422.1 | -
Phosphoglucosamine mutase | D-Glucosamine 1-phosphate ⇌ D-Glucosamine 6-phosphate | cytosol | 5.4.2.10 | WP_012547490.1 | -
Glutamate racemase | D-Glutamate ⇌ L-Glutamate | cytosol | 5.1.1.3 | WP_012547944.1 | -
Mannose-1-phosphate guanylyltransferase (GDP) | GDP + H+ + D-Mannose 1-phosphate → GDP-D-mannose + Phosphate | cytosol | 2.7.7.22 | WP_012548628.1 | -
GDP-mannose mannosyl hydrolase | GDP-D-mannose + H2O → GDP + H+ + D-Mannose | cytosol | - | - | -
Myo-inositol 1-phosphatase | H2O + 1D-myo-Inositol 1-phosphate → Myo-Inositol + Phosphate | cytosol | 3.1.3.25 | - | -
Undecaprenyl-diphosphatase | H2O + Undecaprenyl diphosphate → H+ + Phosphate + Undecaprenyl phosphate | cytosol | - | WP_012548573.1 | -
Undecaprenol-phosphate galactosephosphotransferase | 2 H+ + Undecaprenyl phosphate + UDPgalactose → UMP + Undecaprenyl diphosphate galactose | cytosol | - | - | -
Undecaprenyl-diphosphatase (periplasm) | H2O + Undecaprenyl diphosphate → H+ + Phosphate + Undecaprenyl phosphate | extracellular space | - | WP_012548573.1 | -

Subsystem: Cell Envelope Biosynthesis